Nucleotide interconversion in Bacteroides ovatus ERR2221136
Subsystem of AGORA2 Bacteroides ovatus ERR2221136, a genome-scale metabolic model of Bacteroides ovatus ERR2221136, version 2.01. It holds 53 reactions and 29 genes.

1. 2,3-Cyclic UMP 3-nucleotidohydrolase, EC 3.1.4.16
   2,3-cyclic UMP(1-) + Water → 3-UMP(2-) + proton  (cytosol)
   Genes: ERR2221136.contigs.RAST.CDS.691
   MetaNetX MNXR34

2. 2,3-Cyclic CMP 3-nucleotidohydrolase, EC 3.1.4.16
   2,3-Cyclic CMP + Water → 3-cmp + proton  (cytosol)
   Genes: ERR2221136.contigs.RAST.CDS.691
   MetaNetX MNXR35

3. 2,3-Cyclic AMP 3-nucleotidohydrolase, EC 3.1.4.16
   2,3-Cyclic AMP + Water → 3-AMP(2-) + proton  (cytosol)
   Genes: ERR2221136.contigs.RAST.CDS.691
   MetaNetX MNXR36

4. 2,3-Cyclic GMP 3-nucleotidohydrolase, EC 3.1.4.16
   2,3-Cyclic GMP + Water → 3-GMP + proton  (cytosol)
   Genes: ERR2221136.contigs.RAST.CDS.691
   MetaNetX MNXR37

5. Adenylate Kinase, EC 2.7.4.3
   AMP + ATP ⇌ 2 ADP  (cytosol)
   Genes: ERR2221136.contigs.RAST.CDS.3327
   Rhea 12976; KEGG R00127; MetaNetX MNXR95450

6. adenylate kinase (Inorganic triphosphate), EC 2.7.4.3
   AMP + triphosphate(5-) ⇌ ADP + Diphosphate  (cytosol)
   Genes: ERR2221136.contigs.RAST.CDS.3327
   MetaNetX MNXR480

7. Adenylate Cyclase, EC 4.6.1.1
   ATP → 3,5-cyclic AMP(1-) + Diphosphate  (cytosol)
   Genes: (ERR2221136.contigs.RAST.CDS.2573 or ERR2221136.contigs.RAST.CDS.332) or (ERR2221136.contigs.RAST.CDS.2573 or ERR2221136.contigs.RAST.CDS.332)
   Rhea 15392; KEGG R00089; MetaNetX MNXR95444

8. ADPribose Diphosphatase, EC 3.6.1.13
   ADPribose + Water → AMP + 2 proton + alpha-D-Ribose 5-phosphate  (cytosol)
   Genes: ERR2221136.contigs.RAST.CDS.3409
   MetaNetX MNXR95480

9. Adenylosuccinate Synthase, EC 6.3.4.4
   L-aspartate + GTP + IMP → N6-(1,2-Dicarboxyethyl)-AMP + GDP + 2 proton + hydrogenphosphate  (cytosol)
   Genes: ERR2221136.contigs.RAST.CDS.3400
   Rhea 15756; KEGG R01135; MetaNetX MNXR95495

10. AMP nucleosidase, EC 3.2.2.4
   AMP + Water → Adenine + alpha-D-Ribose 5-phosphate  (cytosol)
   Genes: ERR2221136.contigs.RAST.CDS.2141
   MetaNetX MNXR68363

11. Purine-Nucleoside Phosphorylase (Adenosine), EC 2.4.2.1
   Adenosine + hydrogenphosphate ⇌ Adenine + alpha-D-Ribose 1-phosphate  (cytosol)
   Genes: ERR2221136.contigs.RAST.CDS.1239 or ERR2221136.contigs.RAST.CDS.1591
   Rhea 27645; KEGG R01561; MetaNetX MNXR103343

12. Purine-Nucleoside Phosphorylase (Xanthosine), EC 2.4.2.-, 2.4.2.1
   hydrogenphosphate + xanthosine ⇌ alpha-D-Ribose 1-phosphate + Xanthine  (cytosol)
   Genes: ERR2221136.contigs.RAST.CDS.1591 or ERR2221136.contigs.RAST.CDS.1239
   Rhea 27641; KEGG R02297; MetaNetX MNXR103349

13. 3, 5-Bisphosphate Nucleotidase, EC 3.1.3.7, 3.1.3.97
   Water + adenosine 3,5-bismonophosphate(4-) → AMP + hydrogenphosphate  (cytosol)
   Genes: ERR2221136.contigs.RAST.CDS.2662
   Rhea 10043; KEGG R00188; MetaNetX MNXR96321

14. ATPcytidine 5-Phosphotransferase, EC 2.7.1.213, 2.7.1.48
   ATP + Cytidine → ADP + CMP + proton  (cytosol)
   Genes: ERR2221136.contigs.RAST.CDS.1684 or ERR2221136.contigs.RAST.CDS.2479
   Rhea 24677; KEGG R00513; MetaNetX MNXR97041

15. cytidine kinase (GTP), EC 2.7.1.213, 2.7.1.48
   Cytidine + GTP → CMP + GDP + proton  (cytosol)
   Genes: ERR2221136.contigs.RAST.CDS.2479 or ERR2221136.contigs.RAST.CDS.1684
   Rhea 28165; KEGG R00517; MetaNetX MNXR97042

16. Cytidylate Kinase (CMP), EC 2.7.4.14, 2.7.4.25
   ATP + CMP ⇌ ADP + CDP  (cytosol)
   Genes: ERR2221136.contigs.RAST.CDS.4102 or ERR2221136.contigs.RAST.CDS.4136
   Rhea 11603; KEGG R00512; MetaNetX MNXR97047

17. Nucleoside-Diphosphate Kinase (ATP:CDP), EC 2.7.4.6
   ATP + CDP ⇌ ADP + CTP  (cytosol)
   Genes: ERR2221136.contigs.RAST.CDS.3017
   Rhea 25240; KEGG R00570; MetaNetX MNXR101936

18. ribonucleoside-triphosphate reductase (CTP), EC 1.17.4.2
   CTP + Reduced thioredoxin → dCTP + Water + Oxidized thioredoxin  (cytosol)
   Genes: ERR2221136.contigs.RAST.CDS.3999
   KEGG R02022; MetaNetX MNXR104076

19. Nucleoside-Diphosphate Kinase (ATP:dCDP), EC 2.7.4.6
   ATP + dCDP ⇌ ADP + dCTP  (cytosol)
   Genes: ERR2221136.contigs.RAST.CDS.3017
   Rhea 27681; KEGG R02326; MetaNetX MNXR101939

20. Cytidylate Kinase (dCMP), EC 2.7.4.13, 2.7.4.14, 2.7.4.25
   ATP + dCMP ⇌ ADP + dCDP  (cytosol)
   Genes: ERR2221136.contigs.RAST.CDS.4136 or ERR2221136.contigs.RAST.CDS.4102
   Rhea 25097; KEGG R01665; MetaNetX MNXR97053

21. Deoxyguanylate Kinase (dGMP:ATP), EC 2.7.4.12, 2.7.4.13, 2.7.4.8
   ATP + dGMP ⇌ ADP + dGDP  (cytosol)
   Genes: ERR2221136.contigs.RAST.CDS.3984
   Rhea 12700; KEGG R02090; MetaNetX MNXR97320

22. Nucleoside-Diphosphate Kinase (ATP:dGDP), EC 2.7.4.6
   ATP + dGDP ⇌ ADP + dGTP  (cytosol)
   Genes: ERR2221136.contigs.RAST.CDS.3017
   Rhea 27693; KEGG R01857; MetaNetX MNXR96118

23. Deoxyuridine Kinase (ATP:Deoxyuridine), EC 2.7.1.145, 2.7.1.21
   ATP + Deoxyuridine → ADP + dUMP + proton  (cytosol)
   Genes: ERR2221136.contigs.RAST.CDS.4359
   Rhea 28209; KEGG R02099; MetaNetX MNXR97817

24. Thymidylate Synthase, EC 2.1.1.45
   dUMP + 5,10-Methylenetetrahydrofolate → 7,8-Dihydrofolate + dTMP  (cytosol)
   Genes: ERR2221136.contigs.RAST.CDS.4089
   KEGG R02101; MetaNetX MNXR104889

25. DTMP Kinase, EC 2.7.4.12, 2.7.4.13, 2.7.4.9
   ATP + dTMP → ADP + dTDP  (cytosol)
   Rhea 13520; KEGG R02094; MetaNetX MNXR97804

26. Nucleoside-Diphosphate Kinase (ATP:dTDP), EC 2.7.4.6
   ATP + dTDP ⇌ ADP + dTTP  (cytosol)
   Genes: ERR2221136.contigs.RAST.CDS.3017
   Rhea 27685; KEGG R02093; MetaNetX MNXR101937

27. Deoxyuridine Phosphorylase, EC 2.4.2.1, 2.4.2.2, 2.4.2.3, 2.4.2.4
   Deoxyuridine + hydrogenphosphate ⇌ 2-Deoxy-D-ribose 1-phosphate + uracil  (cytosol)
   Genes: ERR2221136.contigs.RAST.CDS.1591 or ERR2221136.contigs.RAST.CDS.1239
   Rhea 22827; KEGG R02484; MetaNetX MNXR97818

28. IMP Dehydrogenase, EC 1.1.1.205
   Water + IMP + Nicotinamide adenine dinucleotide → proton + Nicotinamide adenine dinucleotide - reduced + Xanthosine 5-phosphate  (cytosol)
   Genes: ERR2221136.contigs.RAST.CDS.3095
   Rhea 11711; KEGG R01130; MetaNetX MNXR100830

29. GMP Synthase, EC 6.3.5.2
   ATP + L-glutamine + Water + Xanthosine 5-phosphate → AMP + L-glutamate + GMP + 2 proton + Diphosphate  (cytosol)
   Genes: ERR2221136.contigs.RAST.CDS.3214 or ERR2221136.contigs.RAST.CDS.225
   Rhea 11683; KEGG R01231; MetaNetX MNXR100384

30. Guanylate Kinase (GMP:ATP), EC 2.7.4.8
   ATP + GMP ⇌ ADP + GDP  (cytosol)
   Genes: ERR2221136.contigs.RAST.CDS.3984
   Rhea 20783; KEGG R00332; MetaNetX MNXR100144

31. guanylate kinase (GMPdATP), EC 2.7.4.8
   dATP + GMP ⇌ dADP + GDP  (cytosol)
   Genes: ERR2221136.contigs.RAST.CDS.3984
   MetaNetX MNXR69139

32. Nucleoside-Diphosphate Kinase (ATP:dADP), EC 2.7.4.6
   ATP + dADP ⇌ ADP + dATP  (cytosol)
   Genes: ERR2221136.contigs.RAST.CDS.3017
   Rhea 27677; KEGG R01137; MetaNetX MNXR101940

33. ATP:AMP Phosphotransferase Ec:2.7.4.11
   ATP + dAMP(2-) ⇌ ADP + dADP  (cytosol)
   Genes: ERR2221136.contigs.RAST.CDS.3327
   MetaNetX MNXR68634

34. 5-Nucleotidase (GMP), EC 3.1.3.5
   GMP + Water → Guanosine + hydrogenphosphate  (cytosol)
   Genes: ERR2221136.contigs.RAST.CDS.1637 or ERR2221136.contigs.RAST.CDS.691 or ERR2221136.contigs.RAST.CDS.1638
   Rhea 27717; KEGG R01227; MetaNetX MNXR100381

35. 5-Nucleotidase (XMP), EC 3.1.3.5
   Water + Xanthosine 5-phosphate → hydrogenphosphate + xanthosine  (cytosol)
   Genes: ERR2221136.contigs.RAST.CDS.1638 or ERR2221136.contigs.RAST.CDS.691 or ERR2221136.contigs.RAST.CDS.1637
   Rhea 28533; KEGG R02719; MetaNetX MNXR102029

36. Nucleoside-Diphosphate Kinase (ATP:GDP), EC 2.7.4.6
   ATP + GDP ⇌ ADP + GTP  (cytosol)
   Genes: ERR2221136.contigs.RAST.CDS.3017
   Rhea 27689; KEGG R00330; MetaNetX MNXR96119

37. Nucleoside-Diphosphate Kinase (ATP:UDP), EC 2.7.4.6
   ATP + UDP ⇌ ADP + UTP  (cytosol)
   Genes: ERR2221136.contigs.RAST.CDS.3017
   Rhea 25101; KEGG R00156; MetaNetX MNXR101935

38. CTP Synthase (NH3), EC 6.3.4.2
   ATP + Ammonium + UTP → ADP + CTP + 2 proton + hydrogenphosphate  (cytosol)
   Genes: ERR2221136.contigs.RAST.CDS.320
   Rhea 16600; KEGG R00571; MetaNetX MNXR96944

39. UTPcytidine 5-phosphotransferase, EC 2.7.1.48
   Cytidine + UTP → CMP + proton + UDP  (cytosol)
   Genes: ERR2221136.contigs.RAST.CDS.1684 or ERR2221136.contigs.RAST.CDS.2479
   MetaNetX MNXR73672

40. ribonucleoside-triphosphate reductase (UTP), EC 1.17.4.2
   Reduced thioredoxin + UTP → dUTP + Water + Oxidized thioredoxin  (cytosol)
   Genes: ERR2221136.contigs.RAST.CDS.3999
   KEGG R02023; MetaNetX MNXR104079

41. Nucleoside-Diphosphate Kinase (ATP:dUDP), EC 2.7.4.6
   ATP + dUDP ⇌ ADP + dUTP  (cytosol)
   Genes: ERR2221136.contigs.RAST.CDS.3017
   Rhea 28585; KEGG R02331; MetaNetX MNXR101938

42. 5-Nucleotidase (dAMP), EC 3.1.3.5, 3.1.3.89
   dAMP(2-) + Water → 2-deoxyadenosine + hydrogenphosphate  (cytosol)
   Genes: ERR2221136.contigs.RAST.CDS.1637 or ERR2221136.contigs.RAST.CDS.1638 or ERR2221136.contigs.RAST.CDS.691
   Rhea 29374; KEGG R02088; MetaNetX MNXR102036

43. 5-Nucleotidase (AMP), EC 3.1.3.5
   AMP + Water → Adenosine + hydrogenphosphate  (cytosol)
   Genes: ERR2221136.contigs.RAST.CDS.691 or ERR2221136.contigs.RAST.CDS.1638 or ERR2221136.contigs.RAST.CDS.1637
   Rhea 29378; KEGG R00183; MetaNetX MNXR102037

44. 5-Nucleotidase (dGMP), EC 3.1.3.5, 3.1.3.89
   dGMP + Water → Deoxyguanosine + hydrogenphosphate  (cytosol)
   Genes: ERR2221136.contigs.RAST.CDS.691 or ERR2221136.contigs.RAST.CDS.1638 or ERR2221136.contigs.RAST.CDS.1637
   Rhea 29382; KEGG R01968; MetaNetX MNXR102038

45. guanosine-3,5-bis(diphosphate) 3-diphosphatase, EC 3.1.7.2
   Water + Guanosine 3,5-bis(diphosphate) → GDP + Diphosphate  (cytosol)
   Genes: ERR2221136.contigs.RAST.CDS.2920
   MetaNetX MNXR69771

46. ribonucleoside-triphosphate reductase (ATP), EC 1.17.4.2
   ATP + Reduced thioredoxin → dATP + Water + Oxidized thioredoxin  (cytosol)
   Genes: ERR2221136.contigs.RAST.CDS.3999
   KEGG R02014; MetaNetX MNXR104070

47. ribonucleoside-triphosphate reductase (GTP), EC 1.17.4.2
   GTP + Reduced thioredoxin → dGTP + Water + Oxidized thioredoxin  (cytosol)
   Genes: ERR2221136.contigs.RAST.CDS.3999
   KEGG R02020; MetaNetX MNXR104073

48. Sulfate Adenylyltransferase, EC 2.7.7.4
   ATP + proton + sulfate → 5-adenylyl sulfate(2-) + Diphosphate  (cytosol)
   Genes: ERR2221136.contigs.RAST.CDS.2665 or ERR2221136.contigs.RAST.CDS.2666
   KEGG R00529; MetaNetX MNXR104240

49. Adenylyl-Sulfate Kinase, EC 2.7.1.25
   5-adenylyl sulfate(2-) + ATP → ADP + proton + Phosphoadenosine phosphosulfate  (cytosol)
   Genes: ERR2221136.contigs.RAST.CDS.2664
   Rhea 24155; KEGG R00509; MetaNetX MNXR95159

50. Thymidine Kinase (ATP:Thymidine), EC 2.7.1.145, 2.7.1.21
   ATP + Thymidine → ADP + dTMP + proton  (cytosol)
   Genes: ERR2221136.contigs.RAST.CDS.4359
   KEGG R01567; MetaNetX MNXR104885

51. uridylate kinase (UMP), EC 2.7.4.22
   ATP + UMP → ADP + UDP  (cytosol)

52. ITPcytidine 5-phosphotransferase, EC 2.7.4.14
   Cytidine + ITP(3-) → CMP + proton + IDP(3-)  (cytosol)
   Genes: ERR2221136.contigs.RAST.CDS.4102 or ERR2221136.contigs.RAST.CDS.4136
   MetaNetX MNXR73711

53. Nucleoside-Diphosphate Kinase (ATP:IDP), EC 2.7.4.6
   ATP + IDP(3-) ⇌ ADP + ITP(3-)  (cytosol)
   Genes: ERR2221136.contigs.RAST.CDS.3017
   Rhea 30350; KEGG R00722; MetaNetX MNXR101941

Genes: ERR2221136.contigs.RAST.CDS.691, ERR2221136.contigs.RAST.CDS.3327, ERR2221136.contigs.RAST.CDS.2573, ERR2221136.contigs.RAST.CDS.332, ERR2221136.contigs.RAST.CDS.3409, ERR2221136.contigs.RAST.CDS.2664, ERR2221136.contigs.RAST.CDS.3400, ERR2221136.contigs.RAST.CDS.2141, ERR2221136.contigs.RAST.CDS.2662, ERR2221136.contigs.RAST.CDS.320, ERR2221136.contigs.RAST.CDS.1684, ERR2221136.contigs.RAST.CDS.2479, ERR2221136.contigs.RAST.CDS.4102, ERR2221136.contigs.RAST.CDS.4136, ERR2221136.contigs.RAST.CDS.3984, ERR2221136.contigs.RAST.CDS.4359, ERR2221136.contigs.RAST.CDS.1591, ERR2221136.contigs.RAST.CDS.1239, ERR2221136.contigs.RAST.CDS.3214, ERR2221136.contigs.RAST.CDS.225, ERR2221136.contigs.RAST.CDS.3095, ERR2221136.contigs.RAST.CDS.3017, ERR2221136.contigs.RAST.CDS.1638, ERR2221136.contigs.RAST.CDS.1637, ERR2221136.contigs.RAST.CDS.2920, ERR2221136.contigs.RAST.CDS.3999, ERR2221136.contigs.RAST.CDS.2665, ERR2221136.contigs.RAST.CDS.2666, ERR2221136.contigs.RAST.CDS.4089